MapMan bin: Photosynthesis > photophosphorylation > photosystem II > assembly > stabilizing factor (Psb33)
Species: Anthoceros agrestis
Database: MapMan bin assignment (PLAZA 5.0)
Identifier: 1.1.1.3.13
Parent bin: Photosynthesis > photophosphorylation > photosystem II > assembly

Genes assigned to this bin (1):
- AagrBONN_evm.TU.Sc2ySwM_228.501
